Organism: Mycobacterium uberis. Proteins placed by automatic annotation (unreviewed entries).

Sub-pathway: 4-amino-2-methyl-5-diphosphomethylpyrimidine from 5-amino-1-(5-phospho-D-ribosyl)imidazole
Step 2 of 3: hydroxymethylpyrimidine kinase (EC 2.7.1.49); phosphooxymethylpyrimidine kinase (EC 2.7.4.7). Genes: thiD (MUBE_06965, A0A3E1HI80)
  4-amino-5-hydroxymethyl-2-methylpyrimidine + ATP = 4-amino-2-methyl-5-(phosphooxymethyl)pyrimidine + ADP + H(+) [RHEA:23096]
  4-amino-2-methyl-5-(phosphooxymethyl)pyrimidine + ATP = 4-amino-2-methyl-5-(diphosphooxymethyl)pyrimidine + ADP [RHEA:19893]

Sub-pathway: thiamine phosphate from 4-amino-2-methyl-5-diphosphomethylpyrimidine and 4-methyl-5-(2-phosphoethyl)-thiazole
Step 1 of 1: thiamine phosphate synthase (EC 2.5.1.3). Genes: thiE (MUBE_06920, A0A3E1HHL5)
  2-(2-carboxy-4-methylthiazol-5-yl)ethyl phosphate + 4-amino-2-methyl-5-(diphosphooxymethyl)pyrimidine + 2 H(+) = thiamine phosphate + CO2 + diphosphate [RHEA:47848]
  4-methyl-5-(2-phosphooxyethyl)-thiazole + 4-amino-2-methyl-5-(diphosphooxymethyl)pyrimidine + H(+) = thiamine phosphate + diphosphate [RHEA:22328]
  2-[(2R,5Z)-2-carboxy-4-methylthiazol-5(2H)-ylidene]ethyl phosphate + 4-amino-2-methyl-5-(diphosphooxymethyl)pyrimidine + 2 H(+) = thiamine phosphate + CO2 + diphosphate [RHEA:47844]

Sub-pathway: thiamine diphosphate from thiamine phosphate
Step 1 of 1: thiamine-phosphate kinase (EC 2.7.4.16). Genes: thiL (MUBE_09365, A0A3E1HFY7)
  thiamine phosphate + ATP = thiamine diphosphate + ADP [RHEA:15913]

Not placed at a step:
Member: glycine oxidase (EC 1.4.3.19). Genes: thiO (MUBE_06925, A0A3E1HHZ5)
  glycine + O2 + H2O = glyoxylate + H2O2 + NH4(+) [RHEA:11532]
Member: phosphomethylpyrimidine synthase (EC 4.1.99.17). Genes: thiC (MUBE_06970, A0A3E1HI11)
  5-amino-1-(5-phospho-beta-D-ribosyl)imidazole + S-adenosyl-L-methionine = 4-amino-2-methyl-5-(phosphooxymethyl)pyrimidine + CO + 5'-deoxyadenosine + formate + L-methionine + 3 H(+) [RHEA:24840]
Member: thiazole synthase (EC 2.8.1.10). Genes: thiG (MUBE_06935, A0A3E1HHL0)
  [ThiS sulfur-carrier protein]-C-terminal-Gly-aminoethanethioate + 2-iminoacetate + 1-deoxy-D-xylulose 5-phosphate = [ThiS sulfur-carrier protein]-C-terminal Gly-Gly + 2-[(2R,5Z)-2-carboxy-4-methylthiazol-5(2H)-ylidene]ethyl phosphate + 2 H2O + H(+) [RHEA:26297]

Pathway: thiamine diphosphate biosynthesis (cofactor biosynthesis) in Mycobacterium uberis.
